Clusters of the STRING functional association network
Organism: Clostridium baratii

Mixed, incl. LD-carboxypeptidase N-terminal domain, and MarR-type HTH domain: AQM60322.1, NPD11_892, NPD11_893, NPD11_894, NPD11_RS05590, NPD11_RS05575, NPD11_RS05570
Cation/H+ exchanger, and Hemerythrin-like: AQM60305.1, AQM61258.1, AQM60173.1, AQM60213.1, AQM59004.1
Mixed, incl. Pectin lyase fold, and Domain of unknown function (DUF4179): AQM61221.1, AQM59233.1, AQM60444.1, AQM59564.1, NPD11_RS05920, NPD11_RS05915, NPD11_RS05910
Mixed, incl. Probable zinc-ribbon domain, and Collagen triple helix repeat (20 copies): AQM61110.1, AQM58872.1, AQM61298.1, AQM60696.1, thiI, AQM61341.1, AQM60995.1, AQM59043.1, AQM60485.1, AQM59293.1, AQM60468.1, AQM59344.1, AQM59722.1, AQM58975.1, AQM60493.1, AQM59349.1, AQM59414.1, mgtA-2, AQM59202.1, rbr3A-2, AQM59780.1, AQM60280.1, AQM60177.1, AQM58703.1, AQM59289.1, AQM60184.1, NPD11_RS08615, NPD11_RS08610, NPD11_282, NPD11_RS08605, NPD11_RS08600, NPD11_RS08395, NPD11_RS08390, trmB, NPD11_RS09575
Mixed, incl. Collagen triple helix repeat (20 copies), and Probable zinc-ribbon domain: AQM61298.1, AQM60696.1, thiI, AQM61341.1, AQM60995.1, AQM59043.1, rbr3A-2, AQM59780.1, AQM60280.1, AQM60177.1, AQM58703.1, AQM59289.1, AQM60184.1, trmB, NPD11_RS09575
Collagen triple helix repeat (20 copies), and Toxin biosynthetic process: AQM61298.1, AQM60696.1, AQM59289.1, AQM60184.1, NPD11_RS09575
Probable zinc-ribbon domain, and Methyltransferase domain: rbr3A-2, AQM59780.1, AQM60280.1, AQM60177.1, AQM58703.1, trmB
Mixed, incl. Chromate transport, and Ami_3: AQM60485.1, AQM59293.1, AQM60468.1, AQM59344.1, AQM59722.1, AQM59349.1, AQM59414.1, mgtA-2, AQM59202.1, NPD11_RS08615, NPD11_RS08610, NPD11_282, NPD11_RS08605, NPD11_RS08600, NPD11_RS08395, NPD11_RS08390
Mixed, incl. Chromate transport, and Ami_3: AQM60485.1, AQM59293.1, AQM60468.1, AQM59344.1, AQM59722.1, AQM59349.1, AQM59414.1, mgtA-2, AQM59202.1, NPD11_RS08395, NPD11_RS08390
Ami_3, and P-type ATPase, subfamily IIIB: AQM59722.1, AQM59349.1, AQM59414.1, mgtA-2, AQM59202.1
Mixed, incl. Domain of unknown function DUF6398, and ACT domain: NPD11_RS08615, NPD11_RS08610, NPD11_282, NPD11_RS08605, NPD11_RS08600
Tetrapyrrole biosynthetic process, and Vitamin transport: AQM60295.1, AQM59059.1, larC, AQM59193.1, AQM59533.1, AQM59749.1, truA, ecfT, ecfA, ecfA-2, AQM58696.1, AQM59050.1, AQM59037.1, AQM60031.1, cobQ, AQM60082.1, cobB, AQM60503.1, cbiD, cbiE, cbiT, cobI, cobM, AQM59609.1, cobJ, cobK, cbiM, cbiN, AQM59319.1, cobT, AQM60999.1, AQM60771.1, cobS, AQM60983.1, AQM59062.1, cobD, AQM61342.1, AQM59721.1, cobQ-2, AQM61357.1, hemA, AQM61139.1, hemC, cobA, AQM60271.1, hemL, AQM60289.1, AQM60327.1, bioD, NPD11_RS06680, NPD11_RS06675
Porphyrin and chlorophyll metabolism, and Cobalt ion transport: cobQ, AQM60082.1, cobB, AQM60503.1, cbiD, cbiE, cbiT, cobI, cobM, AQM59609.1, cobJ, cobK, cbiM, cbiN, AQM59319.1, cobT, AQM60999.1, AQM60771.1, cobS, AQM60983.1, AQM59062.1, cobD, AQM61342.1, AQM59721.1, cobQ-2, hemA, AQM61139.1, hemC, cobA, AQM60271.1, hemL, AQM60289.1, AQM60327.1
Porphyrin and chlorophyll metabolism: cobQ, AQM60082.1, cobB, AQM60503.1, cbiD, cbiE, cbiT, cobI, cobM, AQM59609.1, cobJ, cobK, cobT, AQM60999.1, AQM60771.1, cobS, AQM60983.1, AQM59062.1, cobD, AQM61342.1, cobQ-2
Mixed, incl. Tetrapyrrole methylase, subdomain 2, and Cobyric acid synthase CobQ: AQM60503.1, cobI, cobM, AQM59609.1, cobJ, cobK, cobQ-2
Cobalamin biosynthesis, and Phosphoglycerate mutase 1: cobT, AQM60999.1, AQM60771.1, cobS, AQM59062.1, cobD
UVR domain, and Lactone metabolic process: AQM60385.1, AQM61179.1, AQM58669.1, AQM60526.1, AQM60054.1
Porphyrin biosynthesis: hemA, hemC, cobA, AQM60271.1, hemL
Mixed, incl. Vitamin transport, and Cobalt transport protein: AQM60295.1, AQM59059.1, larC, AQM59193.1, AQM59533.1, AQM59749.1, truA, ecfT, ecfA, ecfA-2, AQM58696.1, AQM59050.1, AQM59037.1, AQM60031.1, AQM61357.1, bioD, NPD11_RS06680, NPD11_RS06675
Vitamin transport, and ABC transporter, CbiO/EcfA subunit: AQM59193.1, AQM59533.1, AQM59749.1, truA, ecfT, ecfA, ecfA-2, AQM58696.1, AQM61357.1, bioD
ABC transporter, CbiO/EcfA subunit, and Na+/Pi-cotransporter: AQM59749.1, truA, ecfT, ecfA, ecfA-2
Mixed, incl. Nickel, and PurE domain: AQM60295.1, AQM59059.1, larC, AQM59050.1, AQM59037.1, AQM60031.1
Mixed, incl. Sulfur metabolism, and SipL, SPOCS domain: AQM60434.1, AQM60471.1, AQM60935.1, AQM58674.1, AQM60846.1, AQM60660.1, AQM60196.1, AQM59684.1, AQM59116.1, AQM59608.1, NPD11_RS09320, AQM61351.1, AQM60820.1, AQM60528.1, asrA, asrB, asrC, AQM60275.1, asrA-2, asrB-2, asrC-2
Sulfur metabolism, and SipL, SPOCS domain: NPD11_RS09320, AQM61351.1, AQM60820.1, AQM60528.1, asrA, asrB, asrC, AQM60275.1, asrA-2, asrB-2, asrC-2
Sulfur metabolism: asrA, asrB, asrC, asrA-2, asrB-2, asrC-2
Mixed, incl. Nitrite and sulphite reductase 4Fe-4S domain, and Potassium ion transport: AQM58674.1, AQM60846.1, AQM60660.1, AQM60196.1, AQM59684.1, AQM59116.1, AQM59608.1
Mixed, incl. ABC transporter, permease protein, BtuC-like, and Periplasmic binding protein: AQM60491.1, AQM60023.1, AQM61041.1, AQM61473.1, AQM61088.1, AQM61236.1, AQM59923.1, AQM60453.1, AQM60572.1, AQM59183.1, AQM60338.1, AQM58845.1, AQM60754.1, AQM60181.1, AQM59073.1, AQM58645.1, AQM61401.1, NPD11_RS08710, NPD11_RS08705, NPD11_RS08700, NPD11_RS08695, NPD11_RS08690, NPD11_RS08680
Mixed, incl. ABC transporter, permease protein, BtuC-like, and Periplasmic binding protein: AQM60491.1, AQM60023.1, AQM61041.1, AQM61088.1, AQM61236.1, AQM59923.1, AQM60453.1, AQM60181.1, AQM59073.1, AQM58645.1, AQM61401.1, NPD11_RS08710, NPD11_RS08705, NPD11_RS08700, NPD11_RS08695, NPD11_RS08690, NPD11_RS08680
ABC transporter, permease protein, BtuC-like, and Periplasmic binding protein: AQM60491.1, AQM60023.1, AQM61041.1, AQM61088.1, AQM61236.1, AQM59923.1, AQM60453.1
Mixed, incl. Heme transport, and ABC transporter, permease protein, BtuC-like: NPD11_RS08705, NPD11_RS08700, NPD11_RS08695, NPD11_RS08690, NPD11_RS08680
Oxidoreductase activity, acting on a sulfur group of donors, disulfide as acceptor, and Glutaredoxin: AQM58725.1, AQM59582.1, msrA, NPD11_RS08000, msrB
Mixed, incl. ABC-2 family transporter protein, and Polysaccharide biosynthesis C-terminal domain: AQM60572.1, AQM59183.1, AQM60338.1, AQM58845.1, AQM60754.1
Mixed, incl. Bacterial microcompartment, and Thiamine metabolism: AQM60773.1, AQM60960.1, AQM61099.1, AQM59243.1, nrdG, AQM60963.1, AQM59427.1, AQM60659.1, AQM61171.1, AQM59736.1, AQM60644.1, AQM60998.1, AQM59913.1, AQM61501.1, AQM60433.1, cutC, cutD, pduU, AQM58750.1, AQM59096.1, eutJ, AQM61487.1, AQM59087.1, AQM59099.1, AQM61428.1, AQM60016.1, AQM60626.1, AQM59575.1, AQM60077.1, thiD, thiM, thiE, AQM59690.1, AQM61353.1, fucO, AQM60037.1, AQM60523.1, hydE, hydG, hydG-2, hydF, tenA, AQM59606.1, AQM59569.1, AQM59015.1, AQM59264.1, dhaB, gldB, dhaB3, dhaB4, AQM59836.1, AQM60466.1, AQM60827.1, dhaT, NPD11_RS06365, pflA, pflB
Mixed, incl. Bacterial microcompartment, and Iron-type alcohol dehydrogenase-like: AQM60773.1, AQM60960.1, AQM61099.1, AQM59243.1, nrdG, AQM59736.1, AQM60644.1, AQM60998.1, AQM59913.1, AQM61501.1, AQM60433.1, cutC, cutD, pduU, AQM58750.1, AQM59096.1, eutJ, AQM61487.1, AQM59087.1, AQM59099.1, AQM61428.1, AQM60016.1, AQM60626.1, AQM61353.1, fucO, AQM59015.1, AQM59264.1, dhaB, gldB, dhaB3, dhaB4, AQM59836.1, AQM60466.1, AQM60827.1, dhaT, NPD11_RS06365, pflA, pflB
Mixed, incl. Bacterial microcompartment, and Iron-type alcohol dehydrogenase-like: nrdG, AQM59736.1, AQM60644.1, AQM60998.1, AQM59913.1, AQM61501.1, AQM60433.1, cutC, cutD, pduU, AQM58750.1, AQM59096.1, eutJ, AQM61487.1, AQM59087.1, AQM59099.1, AQM61428.1, AQM60016.1, AQM60626.1, AQM61353.1, fucO, AQM59015.1, AQM59264.1, dhaB, gldB, dhaB3, dhaB4, AQM59836.1, AQM60466.1, AQM60827.1, dhaT, pflA, pflB
Mixed, incl. Bacterial microcompartment, and Iron-type alcohol dehydrogenase-like: nrdG, AQM59736.1, AQM60644.1, AQM60998.1, AQM59913.1, AQM61501.1, AQM60433.1, cutC, cutD, pduU, AQM58750.1, AQM59096.1, eutJ, AQM61487.1, AQM59087.1, AQM59099.1, AQM61428.1, AQM60016.1, AQM60626.1, AQM61353.1, fucO, dhaT, pflA, pflB
Bacterial microcompartment, and Hsp70 protein: AQM60644.1, AQM60998.1, AQM59913.1, AQM61501.1, cutC, cutD, pduU, AQM58750.1, AQM59096.1, eutJ, AQM61487.1, AQM59087.1, AQM59099.1, AQM61428.1, AQM60626.1
Bacterial microcompartment, and Hsp70 protein: cutC, cutD, pduU, AQM58750.1, AQM59096.1, eutJ, AQM61487.1, AQM59087.1, AQM59099.1, AQM61428.1
Ethanolamine catabolic process, and Bacterial microcompartment: pduU, AQM58750.1, eutJ, AQM61487.1, AQM59099.1
Iron-type alcohol dehydrogenase-like, and Aldehyde dehydrogenase family: AQM59736.1, AQM60433.1, AQM60016.1, AQM61353.1, dhaT
